Flavone and flavonol biosynthesis in unclassified Bacteroides (metagenomic species pangenome msp_0355)
Subsystem of Gut microbiome atlas model msp_0355, a genome-scale metabolic model of unclassified Bacteroides (metagenomic species pangenome msp_0355). It holds 3 reactions.
The model file names no subsystems; reactions are grouped by the subsystem or pathway that their identifiers have in BiGG, VMH, KEGG or MetaCyc, so a group may be only a fragment of its pathway.

1. S-adenosyl-L-methionine:myricetin O-methyltransferase (rxn04630), EC 2.1.1.149
   S-Adenosyl-L-methionine + Myricetin → S-Adenosyl-homocysteine + H+ + Laricitrin  (cytosol)

2. S-adenosyl-L-methionine:myricetin O-methyltransferase (rxn04631), EC 2.1.1.149
   S-Adenosyl-L-methionine + Laricitrin → S-Adenosyl-homocysteine + H+ + Syringetin  (cytosol)

3. beta-D-glucuronoside glucuronosohydrolase (rxn11513), EC 3.2.1.31
   H2O + Luteolin 7-O-[beta-D-glucuronosyl-(1->2)-beta-D-glucuronide]-4'-O-beta-D- glucuronide → Glucuronate + Luteolin 7-O-beta-D-diglucuronide  (cytosol)